EMBL GEMs Tenacibaculum soleae UCD KL19: Transport, Inner Membrane
Organism: Tenacibaculum soleae UCD KL19
70 reactions and 20 genes.
The model file names no subsystems; reactions are grouped by the subsystem or pathway that their identifiers have in BiGG, VMH, KEGG or MetaCyc, so a group may be only a fragment of its pathway.

reaction | equation | compartment | EC | gene rule | PMID
12DGR120tipp: 1,2 diacylglycerol transport via flipping (periplasm to cytoplasm, n-C12:0) | 1,2-Diacyl-sn-glycerol (didodecanoyl, n-C12:0) [periplasm] -> 1,2-Diacyl-sn-glycerol (didodecanoyl, n-C12:0) [cytosol] | several | - | - | -
12DGR140tipp: 1,2 diacylglycerol transport via flipping (periplasm to cytoplasm, n-C14:0) | 1,2-Diacyl-sn-glycerol (ditetradecanoyl, n-C14:0) [periplasm] -> 1,2-Diacyl-sn-glycerol (ditetradecanoyl, n-C14:0) [cytosol] | several | - | - | -
12DGR160tipp: 1,2 diacylglycerol transport via flipping (periplasm to cytoplasm, n-C16:0) | 1,2-Diacyl-sn-glycerol (dihexadecanoyl, n-C16:0) [periplasm] -> 1,2-Diacyl-sn-glycerol (dihexadecanoyl, n-C16:0) [cytosol] | several | - | - | -
12DGR161tipp: 1,2 diacylglycerol transport via flipping (periplasm to cytoplasm, n-C16:1) | 1,2-Diacyl-sn-glycerol (dihexadec-9-enoyl, n-C16:1) [periplasm] -> 1,2-Diacyl-sn-glycerol (dihexadec-9-enoyl, n-C16:1) [cytosol] | several | - | - | -
12DGR180tipp: 1,2 diacylglycerol transport via flipping (periplasm to cytoplasm, n-C18:0) | 1,2-Diacyl-sn-glycerol (dioctadecanoyl, n-C18:0) [periplasm] -> 1,2-Diacyl-sn-glycerol (dioctadecanoyl, n-C18:0) [cytosol] | several | - | - | -
12DGR181tipp: 1,2 diacylglycerol transport via flipping (periplasm to cytoplasm, n-C18:1) | 1,2-Diacyl-sn-glycerol (dioctadec-11-enoyl, n-C18:1) [periplasm] -> 1,2-Diacyl-sn-glycerol (dioctadec-11-enoyl, n-C18:1) [cytosol] | several | - | - | -
2AGPE120tipp: 2-Acyl-sn-glycero-3-phosphoethanolamine (n-C12:0) transporter via facilitated diffusion (periplasm) | 2-Acyl-sn-glycero-3-phosphoethanolamine (n-C12:0) [periplasm] -> 2-Acyl-sn-glycero-3-phosphoethanolamine (n-C12:0) [cytosol] | several | - | - | -
2AGPE141tipp: 2-Acyl-sn-glycero-3-phosphoethanolamine (n-C14:1) transporter via facilitated diffusion (periplasm) | 2-Acyl-sn-glycero-3-phosphoethanolamine (n-C14:1) [periplasm] -> 2-Acyl-sn-glycero-3-phosphoethanolamine (n-C14:1) [cytosol] | several | - | - | -
2AGPE160tipp: 2-Acyl-sn-glycero-3-phosphoethanolamine (n-C16:0) transporter via facilitated diffusion (periplasm) | 2-Acyl-sn-glycero-3-phosphoethanolamine (n-C16:0) [periplasm] -> 2-Acyl-sn-glycero-3-phosphoethanolamine (n-C16:0) [cytosol] | several | - | - | -
2AGPE161tipp: 2-Acyl-sn-glycero-3-phosphoethanolamine (n-C16:1) transporter via facilitated diffusion (periplasm) | 2-Acyl-sn-glycero-3-phosphoethanolamine (n-C16:1) [periplasm] -> 2-Acyl-sn-glycero-3-phosphoethanolamine (n-C16:1) [cytosol] | several | - | - | -
2AGPE180tipp: 2-Acyl-sn-glycero-3-phosphoethanolamine (n-C18:0) transporter via facilitated diffusion (periplasm) | 2-Acyl-sn-glycero-3-phosphoethanolamine (n-C18:0) [periplasm] -> 2-Acyl-sn-glycero-3-phosphoethanolamine (n-C18:0) [cytosol] | several | - | - | -
3OXOADPt_pp: 3OXOADPt LPAREN pp RPAREN | H+ [periplasm] + 3-Oxoadipate [periplasm] <-> H+ [cytosol] + 3-Oxoadipate [cytosol] | several | - | - | -
ALAALAabcpp: D-alanyl-D-alanine (DalaDala) transport via ABC system (periplasm) | ATP [cytosol] + H2O [cytosol] + D-Alanyl-D-alanine [periplasm] -> ADP [cytosol] + D-Alanyl-D-alanine [cytosol] + H+ [cytosol] + Phosphate [cytosol] | several | - | - | -
ASO3t8pp: Arsenite efflux via ATP hydrolysis (periplasm) | Arsenite [cytosol] + ATP [cytosol] + H2O [cytosol] -> ADP [cytosol] + H+ [cytosol] + Phosphate [cytosol] + Arsenite [periplasm] | several | 3.6.3.16 | - | -
ASO4rt2rpp: Arsenate reversible transport via symport (periplasm) | H+ [periplasm] + Arsenate [periplasm] <-> Arsenate [cytosol] + H+ [cytosol] | several | - | WP_068701665.1 | -
ASPt2pp: L-aspartate transport in via proton symport (periplasm) | L-Aspartate [periplasm] + H+ [periplasm] -> L-Aspartate [cytosol] + H+ [cytosol] | several | - | WP_068705648.1 | -
CO2tpp: CO2 transporter via diffusion (periplasm) | CO2 [periplasm] <-> CO2 [cytosol] | several | - | none (spontaneous) | -
CYStpp: L-cysteine export via facilitated transport | L-Cysteine [cytosol] -> L-Cysteine [periplasm] | several | - | WP_068706348.1 | -
DALAt2pp: D-alanine transport in via proton symport (periplasm) | D-Alanine [periplasm] + H+ [periplasm] -> D-Alanine [cytosol] + H+ [cytosol] | several | - | - | -
FACOAL40It2pp: Fatty-acid--CoA ligase (isobutanoate transport via vectoral Co-A coupling) | ATP [cytosol] + CoA [cytosol] + H+ [periplasm] + Isobutyrate [periplasm] -> AMP [cytosol] + H+ [cytosol] + Diphosphate [cytosol] + Isobutyryl-CoA [cytosol] | several | - | - | -
FE2Gabcpp: Iron (II) transport via ABC system (GTP) (periplasm) | GTP [cytosol] + H2O [cytosol] + Fe2+ [periplasm] -> Fe2+ [cytosol] + GDP [cytosol] + H+ [cytosol] + Phosphate [cytosol] | several | - | WP_068702886.1 | -
FE3Gabcpp: Iron (III) transport via ABC system (GTP) (periplasm) | GTP [cytosol] + H2O [cytosol] + Fe3+ [periplasm] -> Fe3+ [cytosol] + GDP [cytosol] + H+ [cytosol] + Phosphate [cytosol] | several | - | WP_068702886.1 | -
FEENTERtpp: Enterochelin transport (secretion) | Enterochelin [cytosol] + H+ [periplasm] -> H+ [cytosol] + Enterochelin [periplasm] | several | - | WP_068702002.1 | -
G3PCabcpp: Sn-glycerol-3-phosphocholine transport via ABC system (periplasm) | ATP [cytosol] + H2O [cytosol] + Sn-Glycero-3-phosphocholine [periplasm] -> ADP [cytosol] + Sn-Glycero-3-phosphocholine [cytosol] + H+ [cytosol] + Phosphate [cytosol] | several | - | - | -
G3PGabcpp: Sn-glycerol-3-phosphoglycerol transport via ABC system (periplasm) | ATP [cytosol] + H2O [cytosol] + Glycerophosphoglycerol [periplasm] -> ADP [cytosol] + Glycerophosphoglycerol [cytosol] + H+ [cytosol] + Phosphate [cytosol] | several | - | - | -
G3PIabcpp: Sn-glycerol-3-phosphoethanolamine transport via ABC system (periplasm) | ATP [cytosol] + H2O [cytosol] + Sn-Glycero-3-phospho-1-inositol [periplasm] -> ADP [cytosol] + Sn-Glycero-3-phospho-1-inositol [cytosol] + H+ [cytosol] + Phosphate [cytosol] | several | - | - | -
G3PSabcpp: Sn-glycerol-3-phosphoserine transport via ABC system (periplasm) | ATP [cytosol] + H2O [cytosol] + Glycerophosphoserine [periplasm] -> ADP [cytosol] + Glycerophosphoserine [cytosol] + H+ [cytosol] + Phosphate [cytosol] | several | - | - | -
GLUt2rpp: L-glutamate transport via proton symport, reversible (periplasm) | L-Glutamate [periplasm] + H+ [periplasm] <-> L-Glutamate [cytosol] + H+ [cytosol] | several | - | WP_068705648.1 | -
GLYC3Pt6pp: Glycerol-3-phosphate : phosphate antiporter (periplasm) | Phosphate [cytosol] + Glycerol 3-phosphate [periplasm] -> Glycerol 3-phosphate [cytosol] + Phosphate [periplasm] | several | - | - | -
GLYCtpp: Glycerol transport via channel (periplasm) | Glycerol [cytosol] <-> Glycerol [periplasm] | several | - | none (spontaneous) | -
H2Otpp: H2O transport via diffusion (periplasm) | H2O [periplasm] <-> H2O [cytosol] | several | - | WP_068706192.1 or WP_084443158.1 (can also be spontaneous) | -
H2St1pp: H2s transport (periplasm) | Hydrogen sulfide [cytosol] -> Hydrogen sulfide [periplasm] | several | - | none (spontaneous) | -
HEXt2rpp: Hexanoate transport via proton symport, reversible (periplasm) | H+ [periplasm] + Hexanoate (n-C6:0) [periplasm] <-> H+ [cytosol] + Hexanoate (n-C6:0) [cytosol] | several | - | - | -
K2L4Aabcpp: KDO(2)-lipid IV A transport via ABC system (periplasm) | ATP [cytosol] + H2O [cytosol] + KDO(2)-lipid IV(A) [cytosol] -> ADP [cytosol] + H+ [cytosol] + Phosphate [cytosol] + KDO(2)-lipid IV(A) [periplasm] | several | - | WP_068704682.1 or WP_068705802.1 | -
LALALGLUtpp: L-alanyl-L-glutamate transport in via proton symport (periplasm) | L-alanine-L-glutamate [periplasm] + H+ [periplasm] -> L-alanine-L-glutamate [cytosol] + H+ [cytosol] | several | - | WP_068701228.1 or WP_068706035.1 | -
LYSt3pp: L-lysine transport out via proton antiport (cytoplasm to periplasm) | L-Lysine [cytosol] + H+ [periplasm] -> H+ [cytosol] + L-Lysine [periplasm] | several | - | WP_068705893.1 | -
MEOHtrpp: Methanol reversible transport via diffusion (periplasm) | Methanol [periplasm] <-> Methanol [cytosol] | several | - | none (spontaneous) | -
NMNPtpp: NMN permease (periplasm) | NMN [periplasm] -> NMN [cytosol] | several | - | WP_068701460.1 | -
OXFOt4pp: Oxalate:Formate antiporter (periplasm) | Formate [cytosol] + Oxalate [periplasm] <-> Oxalate [cytosol] + Formate [periplasm] | several | - | - | -
PA120abcpp: Phosphatidate transport via ABC system (n-C12:0, periplasm) | ATP [cytosol] + H2O [cytosol] + 1,2-didodecanoyl-sn-glycerol 3-phosphate [cytosol] -> ADP [cytosol] + H+ [cytosol] + Phosphate [cytosol] + 1,2-didodecanoyl-sn-glycerol 3-phosphate [periplasm] | several | - | WP_068704682.1 or WP_068705802.1 | -
PA140abcpp: Phosphatidate transport via ABC system (n-C14:0, periplasm) | ATP [cytosol] + H2O [cytosol] + 1,2-ditetradecanoyl-sn-glycerol 3-phosphate [cytosol] -> ADP [cytosol] + H+ [cytosol] + Phosphate [cytosol] + 1,2-ditetradecanoyl-sn-glycerol 3-phosphate [periplasm] | several | - | WP_068704682.1 or WP_068705802.1 | -
PA141abcpp: Phosphatidate transport via ABC system (n-C14:1, periplasm) | ATP [cytosol] + H2O [cytosol] + 1,2-ditetradec-7-enoyl-sn-glycerol 3-phosphate [cytosol] -> ADP [cytosol] + H+ [cytosol] + Phosphate [cytosol] + 1,2-ditetradec-7-enoyl-sn-glycerol 3-phosphate [periplasm] | several | - | WP_068704682.1 or WP_068705802.1 | -
PA160abcpp: Phosphatidate transport via ABC system (n-C16:0, periplasm) | ATP [cytosol] + H2O [cytosol] + 1,2-dihexadecanoyl-sn-glycerol 3-phosphate [cytosol] -> ADP [cytosol] + H+ [cytosol] + Phosphate [cytosol] + 1,2-dihexadecanoyl-sn-glycerol 3-phosphate [periplasm] | several | - | WP_068704682.1 or WP_068705802.1 | -
PA161abcpp: Phosphatidate transport via ABC system (n-C16:1, periplasm) | ATP [cytosol] + H2O [cytosol] + 1,2-dihexadec-9-enoyl-sn-glycerol 3-phosphate [cytosol] -> ADP [cytosol] + H+ [cytosol] + Phosphate [cytosol] + 1,2-dihexadec-9-enoyl-sn-glycerol 3-phosphate [periplasm] | several | - | WP_068704682.1 or WP_068705802.1 | -
PA180abcpp: Phosphatidate transport via ABC system (n-C18:0, periplasm) | ATP [cytosol] + H2O [cytosol] + 1,2-dioctadecanoyl-sn-glycerol 3-phosphate [cytosol] -> ADP [cytosol] + H+ [cytosol] + Phosphate [cytosol] + 1,2-dioctadecanoyl-sn-glycerol 3-phosphate [periplasm] | several | - | WP_068704682.1 or WP_068705802.1 | -
PA181abcpp: Phosphatidate transport via ABC system (n-C18:1, periplasm) | ATP [cytosol] + H2O [cytosol] + 1,2-dioctadec-11-enoyl-sn-glycerol 3-phosphate [cytosol] -> ADP [cytosol] + H+ [cytosol] + Phosphate [cytosol] + 1,2-dioctadec-11-enoyl-sn-glycerol 3-phosphate [periplasm] | several | - | WP_068704682.1 or WP_068705802.1 | -
PE120abcpp: Phosphatidylethanolamine transport via ABC system (n-C12:0, periplasm) | ATP [cytosol] + H2O [cytosol] + Phosphatidylethanolamine (didodecanoyl, n-C12:0) [cytosol] -> ADP [cytosol] + H+ [cytosol] + Phosphate [cytosol] + Phosphatidylethanolamine (didodecanoyl, n-C12:0) [periplasm] | several | - | WP_068704682.1 or WP_068705802.1 or WP_068706177.1 | -
PE140abcpp: Phosphatidylethanolamine transport via ABC system (n-C14:0, periplasm) | ATP [cytosol] + H2O [cytosol] + Phosphatidylethanolamine (ditetradecanoyl, n-C14:0) [cytosol] -> ADP [cytosol] + H+ [cytosol] + Phosphate [cytosol] + Phosphatidylethanolamine (ditetradecanoyl, n-C14:0) [periplasm] | several | - | WP_068704682.1 or WP_068705802.1 | -
PE141abcpp: Phosphatidylethanolamine transport via ABC system (n-C14:1, periplasm) | ATP [cytosol] + H2O [cytosol] + Phosphatidylethanolamine (ditetradec-7-enoyl, n-C14:1) [cytosol] -> ADP [cytosol] + H+ [cytosol] + Phosphate [cytosol] + Phosphatidylethanolamine (ditetradec-7-enoyl, n-C14:1) [periplasm] | several | - | WP_068704682.1 or WP_068705802.1 | -
PE160abcpp: Phosphatidylethanolamine transport via ABC system (n-C16:0, periplasm) | ATP [cytosol] + H2O [cytosol] + Phosphatidylethanolamine (dihexadecanoyl, n-C16:0) [cytosol] -> ADP [cytosol] + H+ [cytosol] + Phosphate [cytosol] + Phosphatidylethanolamine (dihexadecanoyl, n-C16:0) [periplasm] | several | - | WP_068704682.1 or WP_068705802.1 or WP_068706177.1 | -
PE161abcpp: Phosphatidylethanolamine transport via ABC system (n-C16:1, periplasm) | ATP [cytosol] + H2O [cytosol] + Phosphatidylethanolamine (dihexadec-9enoyl, n-C16:1) [cytosol] -> ADP [cytosol] + H+ [cytosol] + Phosphate [cytosol] + Phosphatidylethanolamine (dihexadec-9enoyl, n-C16:1) [periplasm] | several | - | WP_068704682.1 or WP_068705802.1 or WP_068706177.1 | -
PE180abcpp: Phosphatidylethanolamine transport via ABC system (n-C18:0, periplasm) | ATP [cytosol] + H2O [cytosol] + Phosphatidylethanolamine (dioctadecanoyl, n-C18:0) [cytosol] -> ADP [cytosol] + H+ [cytosol] + Phosphate [cytosol] + Phosphatidylethanolamine (dioctadecanoyl, n-C18:0) [periplasm] | several | - | WP_068704682.1 or WP_068705802.1 or WP_068706177.1 | -
PE181abcpp: Phosphatidylethanolamine transport via ABC system (n-C18:1, periplasm) | ATP [cytosol] + H2O [cytosol] + Phosphatidylethanolamine (dioctadec-11-enoyl, n-C18:1) [cytosol] -> ADP [cytosol] + H+ [cytosol] + Phosphate [cytosol] + Phosphatidylethanolamine (dioctadec-11-enoyl, n-C18:1) [periplasm] | several | - | WP_068704682.1 or WP_068705802.1 or WP_068706177.1 | -
PG120abcpp: Phosphatidylglycerol transport via ABC system (n-C12:0, periplasm) | ATP [cytosol] + H2O [cytosol] + Phosphatidylglycerol (didodecanoyl, n-C12:0) [cytosol] -> ADP [cytosol] + H+ [cytosol] + Phosphate [cytosol] + Phosphatidylglycerol (didodecanoyl, n-C12:0) [periplasm] | several | - | WP_068704682.1 or WP_068705802.1 | -
PG140abcpp: Phosphatidylglycerol transport via ABC system (n-C14:0, periplasm) | ATP [cytosol] + H2O [cytosol] + Phosphatidylglycerol (ditetradecanoyl, n-C14:0) [cytosol] -> ADP [cytosol] + H+ [cytosol] + Phosphate [cytosol] + Phosphatidylglycerol (ditetradecanoyl, n-C14:0) [periplasm] | several | - | WP_068704682.1 or WP_068705802.1 | -
PG141abcpp: Phosphatidylglycerol transport via ABC system (n-C14:1, periplasm) | ATP [cytosol] + H2O [cytosol] + Phosphatidylglycerol (ditetradec-7-enoyl, n-C14:1) [cytosol] -> ADP [cytosol] + H+ [cytosol] + Phosphate [cytosol] + Phosphatidylglycerol (ditetradec-7-enoyl, n-C14:1) [periplasm] | several | - | WP_068704682.1 or WP_068705802.1 | -
PG160abcpp: Phosphatidylglycerol transport via ABC system (n-C16:0, periplasm) | ATP [cytosol] + H2O [cytosol] + Phosphatidylglycerol (dihexadecanoyl, n-C16:0) [cytosol] -> ADP [cytosol] + H+ [cytosol] + Phosphate [cytosol] + Phosphatidylglycerol (dihexadecanoyl, n-C16:0) [periplasm] | several | - | WP_068704682.1 or WP_068705802.1 | -
PG161abcpp: Phosphatidylglycerol transport via ABC system (n-C16:1, periplasm) | ATP [cytosol] + H2O [cytosol] + Phosphatidylglycerol (dihexadec-9-enoyl, n-C16:1) [cytosol] -> ADP [cytosol] + H+ [cytosol] + Phosphate [cytosol] + Phosphatidylglycerol (dihexadec-9-enoyl, n-C16:1) [periplasm] | several | - | WP_068704682.1 or WP_068705802.1 | -
PG180abcpp: Phosphatidylglycerol transport via ABC system (n-C18:0, periplasm) | ATP [cytosol] + H2O [cytosol] + Phosphatidylglycerol (dioctadecanoyl, n-C18:0) [cytosol] -> ADP [cytosol] + H+ [cytosol] + Phosphate [cytosol] + Phosphatidylglycerol (dioctadecanoyl, n-C18:0) [periplasm] | several | - | WP_068704682.1 or WP_068705802.1 | -
PG181abcpp: Phosphatidylglycerol transport via ABC system (n-C18:1, periplasm) | ATP [cytosol] + H2O [cytosol] + Phosphatidylglycerol (dioctadec-11-enoyl, n-C18:1) [cytosol] -> ADP [cytosol] + H+ [cytosol] + Phosphate [cytosol] + Phosphatidylglycerol (dioctadec-11-enoyl, n-C18:1) [periplasm] | several | - | WP_068704682.1 or WP_068705802.1 | -
PPA_1pp: Inorganic diphosphatase (one proton translocation) (periplasm) | H2O [cytosol] + Diphosphate [cytosol] -> 2 Phosphate [cytosol] + H+ [periplasm] | several | 3.6.1.1 | WP_068701435.1 | -
PPAt4pp: Na+/Propionate symporter (periplasm) | Sodium [periplasm] + Propionate (n-C3:0) [periplasm] -> Sodium [cytosol] + Propionate (n-C3:0) [cytosol] | several | - | - | -
PROGLYabcpp: L-Prolinylglycine (Pro-Gly) transport via ABC system (periplasm) | ATP [cytosol] + H2O [cytosol] + L-Prolinylglycine [periplasm] -> ADP [cytosol] + H+ [cytosol] + Phosphate [cytosol] + L-Prolinylglycine [cytosol] | several | - | - | -
PTRCabcpp: Putrescine transport via ABC system (periplasm) | ATP [cytosol] + H2O [cytosol] + Putrescine [periplasm] -> ADP [cytosol] + H+ [cytosol] + Phosphate [cytosol] + Putrescine [cytosol] | several | 3.6.3.31 | WP_068702194.1 | -
SALCHS4abcpp: Salmochelin S4 transport via ABC system periplasm | ATP [cytosol] + H2O [cytosol] + Salmochelin-S4 [cytosol] -> ADP [cytosol] + H+ [cytosol] + Phosphate [cytosol] + Salmochelin-S4 [periplasm] | several | - | WP_068706033.1 | -
SERt4pp: L-serine via sodium symport (periplasm) | Sodium [periplasm] + L-Serine [periplasm] -> Sodium [cytosol] + L-Serine [cytosol] | several | - | - | -
TARTt2_3pp: D-tartrate transport via proton symport (3 H) (periplasm) | 3 H+ [periplasm] + D-tartrate [periplasm] -> 3 H+ [cytosol] + D-tartrate [cytosol] | several | - | - | -
TAURabcpp: Taurine transport via ABC system (periplasm) | ATP [cytosol] + H2O [cytosol] + Taurine [periplasm] -> ADP [cytosol] + H+ [cytosol] + Phosphate [cytosol] + Taurine [cytosol] | several | 3.6.3.36 | - | -
INDOLEt2pp: Indole transport via proton symport, irreversible (periplasm) | H+ [cytosol] + Indole [cytosol] -> H+ [periplasm] + Indole [periplasm] | several | - | WP_068703764.1 or (WP_068702714.1 and WP_068703763.1) | -
INDOLEt2rpp: Indole transport via proton symport, reversible (periplasm) | H+ [periplasm] + Indole [periplasm] <-> H+ [cytosol] + Indole [cytosol] | several | - | - | -